Glycolysis in Marinobacter vinifirmus

Class: Carbohydrate degradation. Proteins placed by automatic annotation (unreviewed entries).

Sub-pathway: D-glyceraldehyde 3-phosphate and glycerone phosphate from D-glucose
Step 2 of 4: glucose-6-phosphate isomerase (EC 5.3.1.9). Genes: pgi (B9Q17_12720, A0A7Z1IM63)
  alpha-D-glucose 6-phosphate = beta-D-fructose 6-phosphate [RHEA:11816]
Step 3 of 4: diphosphate--fructose-6-phosphate 1-phosphotransferase (EC 2.7.1.90). Genes: pfp (B9Q17_15910, A0A7Z1DV27)
  beta-D-fructose 6-phosphate + diphosphate = beta-D-fructose 1,6-bisphosphate + phosphate + H(+) [RHEA:13613]
Step 4 of 4: fructose-bisphosphate aldolase (EC 4.1.2.13). Genes: B9Q17_17430 (A0A7Z1DU66), B9Q17_14060 (A0A7Z1DX72)
  beta-D-fructose 1,6-bisphosphate = D-glyceraldehyde 3-phosphate + dihydroxyacetone phosphate [RHEA:14729]

Sub-pathway: D-glyceraldehyde 3-phosphate from glycerone phosphate
Step 1 of 1: triose-phosphate isomerase (EC 5.3.1.1). Genes: tpiA (B9Q17_13140, A0A7Z1DWU2)
  D-glyceraldehyde 3-phosphate = dihydroxyacetone phosphate [RHEA:18585]

Sub-pathway: pyruvate from D-glyceraldehyde 3-phosphate
Step 2 of 5: phosphoglycerate kinase (EC 2.7.2.3). Genes: pgk (B9Q17_14055, A0A7Z1DZE9)
  (2R)-3-phosphoglycerate + ATP = (2R)-3-phospho-glyceroyl phosphate + ADP [RHEA:14801]
Step 3 of 5: phosphoglycerate mutase (2,3-diphosphoglycerate-dependent) (EC 5.4.2.11); phosphoglycerate mutase (2,3-diphosphoglycerate-independent) (EC 5.4.2.12). Genes: gpmI (B9Q17_13510, A0A7Z1DX18)
  (2R)-2-phosphoglycerate = (2R)-3-phosphoglycerate [RHEA:15901]
Step 4 of 5: phosphopyruvate hydratase (EC 4.2.1.11). Genes: eno (B9Q17_05075, A0A259VYE1)
  (2R)-2-phosphoglycerate = phosphoenolpyruvate + H2O [RHEA:10164]
Step 5 of 5: pyruvate kinase (EC 2.7.1.40). Genes: B9Q17_04595 (A0A259W494)
  pyruvate + ATP = phosphoenolpyruvate + ADP + H(+) [RHEA:18157]
